Lactobacillus kimbladii strain Hma2 (Tjmoutinho/Lactobacillus): Phenylalanine, tyrosine and tryptophan biosynthesis
Organism: Lactobacillus kimbladii
3 reactions and 3 genes.
The model file names no subsystems; reactions are grouped by the subsystem or pathway that their identifiers have in BiGG, VMH, KEGG or MetaCyc, so a group may be only a fragment of its pathway.

- NADP + Shikimate ⇌ NADPH + H+ + 3-Dehydroshikimate in the cytosol. Shikimate:NADP+ 3-oxidoreductase (EC 1.1.1.25, 1.1.1.282), encoded by 1218506_._3_._peg_._142 or 1218506_._3_._peg_._147.
- H+ + Prephenate → H2O + CO2 + Phenylpyruvate in the cytosol. prephenate hydro-lyase (decarboxylating; phenylpyruvate-forming) (EC 4.2.1.51, 4.2.1.91), encoded by 1218506_._3_._peg_._132.
- H+ + Pretyrosine → H2O + CO2 + L-Phenylalanine in the cytosol. L-arogenate hydro-lyase (decarboxylating; L-phenylalanine-forming) (EC 4.2.1.51, 4.2.1.91), encoded by 1218506_._3_._peg_._132.

Genes: 1218506_._3_._peg_._142, 1218506_._3_._peg_._147, 1218506_._3_._peg_._132